Target: Usp35
Organism: Rattus norvegicus (translated from human by orthology)
Evidence: text mining, prediction, high-throughput screens or automatic expansion of pathway diagrams; not curated as such by hand
Identifier: F1M8S4

Text-mined or predicted regulation:
Transcription factors without a cited paper, each regulates transcription of Usp35: A6IHU9, Egr1, Ets1, Hnf4a, Mitf [PAZAR, DoRothEA confidence D]